Organism: Roseovarius faecimaris. Proteins placed by automatic annotation (unreviewed entries).

Sub-pathway: IMP from 5-formamido-1-(5-phospho-D-ribosyl)imidazole-4-carboxamide
Step 1 of 1: IMP cyclohydrolase (EC 3.5.4.10); phosphoribosylaminoimidazolecarboxamide formyltransferase (EC 2.1.2.3). Genes: purH (EI983_16530, A0A6I6IST7)
  IMP + H2O = 5-formamido-1-(5-phospho-D-ribosyl)imidazole-4-carboxamide [RHEA:18445]
  (6R)-10-formyltetrahydrofolate + 5-amino-1-(5-phospho-beta-D-ribosyl)imidazole-4-carboxamide = 5-formamido-1-(5-phospho-D-ribosyl)imidazole-4-carboxamide + (6S)-5,6,7,8-tetrahydrofolate [RHEA:22192]

Sub-pathway: N(1)-(5-phospho-D-ribosyl)glycinamide from 5-phospho-alpha-D-ribose 1-diphosphate
Step 1 of 2: amidophosphoribosyltransferase (EC 2.4.2.14). Genes: purF (EI983_07050, A0A6I6IRY2)
  5-phospho-beta-D-ribosylamine + L-glutamate + diphosphate = 5-phospho-alpha-D-ribose 1-diphosphate + L-glutamine + H2O [RHEA:14905]
Step 2 of 2: phosphoribosylamine--glycine ligase (EC 6.3.4.13). Genes: purD (EI983_05110, A0A6I6IN34)
  5-phospho-beta-D-ribosylamine + glycine + ATP = N(1)-(5-phospho-beta-D-ribosyl)glycinamide + ADP + phosphate + H(+) [RHEA:17453]

Sub-pathway: N(2)-formyl-N(1)-(5-phospho-D-ribosyl)glycinamide from N(1)-(5-phospho-D-ribosyl)glycinamide (10-formyl THF route)
Step 1 of 1: phosphoribosylglycinamide formyltransferase 1 (EC 2.1.2.2). Genes: purN (EI983_08405, A0A6I6IQY6)
  N(1)-(5-phospho-beta-D-ribosyl)glycinamide + (6R)-10-formyltetrahydrofolate = N(2)-formyl-N(1)-(5-phospho-beta-D-ribosyl)glycinamide + (6S)-5,6,7,8-tetrahydrofolate + H(+) [RHEA:15053]

Sub-pathway: 5-amino-1-(5-phospho-D-ribosyl)imidazole from N(2)-formyl-N(1)-(5-phospho-D-ribosyl)glycinamide
Step 1 of 2: phosphoribosylformylglycinamidine synthase (EC 6.3.5.3). Genes: purL (EI983_07215, A0A6I6IM79), purS (EI983_08460, A0A6I6IPW2)
  N(2)-formyl-N(1)-(5-phospho-beta-D-ribosyl)glycinamide + L-glutamine + ATP + H2O = 2-formamido-N(1)-(5-O-phospho-beta-D-ribosyl)acetamidine + L-glutamate + ADP + phosphate + H(+) [RHEA:17129]
Step 1 of 2: phosphoribosylformylglycinamidine synthase (EC 6.3.5.3); glutaminase (EC 3.5.1.2). Genes: purQ (EI983_08470, A0A6I6IQF7)
  N(2)-formyl-N(1)-(5-phospho-beta-D-ribosyl)glycinamide + L-glutamine + ATP + H2O = 2-formamido-N(1)-(5-O-phospho-beta-D-ribosyl)acetamidine + L-glutamate + ADP + phosphate + H(+) [RHEA:17129]
  L-glutamine + H2O = L-glutamate + NH4(+) [RHEA:15889]
Step 2 of 2: phosphoribosylformylglycinamidine cyclo-ligase (EC 6.3.3.1). Genes: purM (EI983_08400, A0A6I6IMG9)
  2-formamido-N(1)-(5-O-phospho-beta-D-ribosyl)acetamidine + ATP = 5-amino-1-(5-phospho-beta-D-ribosyl)imidazole + ADP + phosphate + H(+) [RHEA:23032]

Sub-pathway: 5-amino-1-(5-phospho-D-ribosyl)imidazole-4-carboxylate from 5-amino-1-(5-phospho-D-ribosyl)imidazole (N5-CAIR route)
Step 1 of 2: 5-(carboxyamino)imidazole ribonucleotide synthase (EC 6.3.4.18). Genes: purK (EI983_06220, A0A6I6IPY6)
  5-amino-1-(5-phospho-beta-D-ribosyl)imidazole + hydrogencarbonate + ATP = 5-carboxyamino-1-(5-phospho-D-ribosyl)imidazole + ADP + phosphate + 2 H(+) [RHEA:19317]
Step 2 of 2: 5-(carboxyamino)imidazole ribonucleotide mutase (EC 5.4.99.18). Genes: purE (EI983_06225, A0A6I6INQ3)
  5-carboxyamino-1-(5-phospho-D-ribosyl)imidazole + H(+) = 5-amino-1-(5-phospho-D-ribosyl)imidazole-4-carboxylate [RHEA:13193]

Sub-pathway: 5-amino-1-(5-phospho-D-ribosyl)imidazole-4-carboxamide from 5-amino-1-(5-phospho-D-ribosyl)imidazole-4-carboxylate
Step 1 of 2: phosphoribosylaminoimidazolesuccinocarboxamide synthase (EC 6.3.2.6). Genes: purC (EI983_08455, A0A6I6IQZ2)
  5-amino-1-(5-phospho-D-ribosyl)imidazole-4-carboxylate + L-aspartate + ATP = (2S)-2-[5-amino-1-(5-phospho-beta-D-ribosyl)imidazole-4-carboxamido]succinate + ADP + phosphate + 2 H(+) [RHEA:22628]
Step 2 of 2: adenylosuccinate lyase (EC 4.3.2.2). Genes: EI983_09550 (A0A6I6IN24)
  N(6)-(1,2-dicarboxyethyl)-AMP = fumarate + AMP [RHEA:16853]
  (2S)-2-[5-amino-1-(5-phospho-beta-D-ribosyl)imidazole-4-carboxamido]succinate = 5-amino-1-(5-phospho-beta-D-ribosyl)imidazole-4-carboxamide + fumarate [RHEA:23920]

Pathway: IMP biosynthesis via de novo pathway (purine metabolism) in Roseovarius faecimaris.
